L-proline biosynthesis in Ancylobacter pratisalsi

Class: Amino-acid biosynthesis. Proteins placed by automatic annotation (unreviewed entries).

Sub-pathway: L-glutamate 5-semialdehyde from L-glutamate
Step 1 of 2: glutamate 5-kinase (EC 2.7.2.11). Genes: proB (G3A50_14530, A0A6P1YN86)
  L-glutamate + ATP = L-glutamyl 5-phosphate + ADP [RHEA:14877]
Step 2 of 2: glutamate-5-semialdehyde dehydrogenase (EC 1.2.1.41). Genes: proA (G3A50_10470, A0A6P1YMZ9)
  L-glutamate 5-semialdehyde + phosphate + NADP(+) = L-glutamyl 5-phosphate + NADPH + H(+) [RHEA:19541]

Sub-pathway: L-proline from L-glutamate 5-semialdehyde
Step 1 of 1: pyrroline-5-carboxylate reductase (EC 1.5.1.2). Genes: proC (G3A50_02880, A0A6P1YI38), proC (G3A50_15515, A0A6P1YPX4)
  L-proline + NAD(+) = (S)-1-pyrroline-5-carboxylate + NADH + 2 H(+) [RHEA:14105]
  L-proline + NADP(+) = (S)-1-pyrroline-5-carboxylate + NADPH + 2 H(+) [RHEA:14109]
